Organism: Rattus norvegicus (translated from human by orthology)
Modification: phosphorylation
Evidence: text mining, prediction, high-throughput screens or automatic expansion of pathway diagrams; not curated as such by hand; the effect may be indirect

Proteins and sites reported downstream:
Gsk3b: Ser9 [Sparser; PMID 19503107]
Pak1: Thr422 [REACH, Sparser; PMID 18668521, 18940914]
Pxn: Tyr118 [REACH, Sparser; PMID 20519440]
Rela: Ser276 [REACH, Sparser; PMID 22216091]; Ser535 [REACH; PMID 22216091]
Tsc2: Ser939 [REACH, Sparser; PMID 28092373]

Upstream protein: Csf1
Protein name: Macrophage colony-stimulating factor 1